A KEGG organism pathway
Organism: Flavobacterium agricola (Prokaryotes > Bacteria > Bacteroidota > Flavobacterium)
Genes are placed on KEGG's reference pathway by orthology. The organism may not use every step.
Only part of this genome's gene assignments is listed here.

## Reactions
Glutathione => Glutathione disulfide. Hydrogen peroxide + 2 Glutathione <=> Glutathione disulfide + 2 H2O (R00274, EC 1.11.1.9). Catalysed by glutathione peroxidase: K5I29_05910.
Cys-Gly => Glycine + L-Cysteine. Cys-Gly + H2O <=> L-Cysteine + Glycine (R00899, EC 3.4.11.1, 3.4.11.2). Catalysed by leucyl aminopeptidase: K5I29_01560; aminopeptidase N: K5I29_02900.
R-S-Cysteinylglycine => S-Substituted L-cysteine + Glycine. R-S-Cysteinylglycine + H2O <=> S-Substituted L-cysteine + Glycine (R04951, EC 3.4.11.1, 3.4.11.2). Catalysed by leucyl aminopeptidase: K5I29_01560; aminopeptidase N: K5I29_02900.

This pathway is Glutathione metabolism - Flavobacterium agricola.
KEGG pathway fag00480
Class: Metabolism > Metabolism of other amino acids
